Oxidative Phosphorylation in Sulfitobacter donghicola DSW 25 KCTC 12864 JCM 14565
Subsystem of EMBL GEMs Sulfitobacter donghicola DSW 25 KCTC 12864 JCM 14565, a genome-scale metabolic model of Sulfitobacter donghicola DSW 25 KCTC 12864 JCM 14565. It holds 15 reactions and 21 genes.
The model file names no subsystems; reactions are grouped by the subsystem or pathway that their identifiers have in BiGG, VMH, KEGG or MetaCyc, so a group may be only a fragment of its pathway.

1. Cytochrome oxidase bd (ubiquinol-8: 2 protons) (periplasm)
   2 H+ [cytosol] + 0.5 O2 [cytosol] + Ubiquinol-8 [cytosol] → H2O [cytosol] + Ubiquinone-8 [cytosol] + 2 H+ [periplasm]
   Genes: WP_025059149.1 and WP_025059150.1

2. Formate dehydrogenase (quinone-8: 2 protons), EC 1.2.2.1
   Formate [cytosol] + 3 H+ [cytosol] + Ubiquinone-8 [cytosol] → CO2 [cytosol] + Ubiquinol-8 [cytosol] + 2 H+ [extracellular space]
   Genes: WP_025059511.1

3. Glycerol-3-phosphate dehydrogenase (ubiquinone-8)
   Glycerol 3-phosphate + Ubiquinone-8 → Dihydroxyacetone phosphate + Ubiquinol-8  (cytosol)
   Genes: WP_025058646.1

4. L-Lactate dehydrogenase (ubiquinone), EC 1.1.2.3
   L-Lactate + Ubiquinone-8 → Pyruvate + Ubiquinol-8  (cytosol)
   Genes: WP_025059838.1

5. L-Lactate dehydrogenase (menaquinone), EC 1.1.2.3
   L-Lactate + Menaquinone 8 → Menaquinol 8 + Pyruvate  (cytosol)
   Genes: WP_025059838.1

6. NADH dehydrogenase (ubiquinone-8 )
   H+ + NADH + Ubiquinone-8 → NAD+ + Ubiquinol-8  (cytosol)
   Genes: WP_025058536.1

7. NADPH Quinone Reductase (Ubiquinone-8)
   H+ + NADPH + Ubiquinone-8 → NADP+ + Ubiquinol-8  (cytosol)
   Genes: WP_025057624.1 or WP_025058620.1

8. NAD transhydrogenase, EC 1.6.1.3
   NAD+ + NADPH → NADH + NADP+  (cytosol)
   Genes: WP_025060240.1 and WP_025060241.1

9. Nitrite Reductase (NADH), EC 1.7.1.4
   5 H+ + 3 NADH + Nitrite → 2 H2O + 3 NAD+ + Ammonium  (cytosol)
   Genes: WP_025059569.1 and WP_025059570.1

10. QRr
   H+ + NADPH + Ubiquinone → NADP+ + Ubiquinol  (cytosol)
   Genes: WP_025059328.1

11. NAD(P) transhydrogenase, EC 1.6.1.1
   NADH [cytosol] + NADP+ [cytosol] + 2 H+ [extracellular space] → 2 H+ [cytosol] + NAD+ [cytosol] + NADPH [cytosol]
   Genes: WP_025060240.1 and WP_025060241.1

12. NAD(P) transhydrogenase (periplasm), EC 1.6.1.1
   NADH [cytosol] + NADP+ [cytosol] + 2 H+ [periplasm] → 2 H+ [cytosol] + NAD+ [cytosol] + NADPH [cytosol]
   Genes: WP_025060240.1 and WP_025060241.1

13. Thioredoxin reductase (NADPH), EC 1.8.1.9
   H+ + NADPH + Oxidized thioredoxin → NADP+ + Reduced thioredoxin  (cytosol)
   Genes: WP_025058344.1 or WP_025058790.1 or WP_025059726.1 or (WP_025058790.1 and WP_025059726.1) or (WP_025059010.1 and WP_025059726.1)

14. CYO1a
   2 H+ [cytosol] + 2 Ferricytochrome c [cytosol] + Ubiquinol [cytosol] → 2 H+ [extracellular space] + 2 Ferrocytochrome c C42H53FeN8O6S2 [cytosol] + Ubiquinone [cytosol]

15. CYO1b
   0.5 O2 + 2 Ferrocytochrome c C42H53FeN8O6S2 → H2O + 2 Ferricytochrome c  (cytosol)
   Genes: WP_025057997.1 and WP_025059924.1 and WP_025059927.1 and WP_025059928.1